A KEGG organism pathway
Organism: Streptomyces gardneri (Prokaryotes > Bacteria > Actinomycetota > Streptomyces)
Derived from the reference map by orthology, which does not show that the pathway is active here.

Reactions
* Homogentisate => 4-Maleylacetoacetate. Homogentisate + Oxygen <=> 4-Maleylacetoacetate (R02519, EC 1.13.11.5). Catalysed by homogentisate 1,2-dioxygenase: hmgA (H4W23_08550).
* 4-Fumarylacetoacetate => Fumarate + Acetoacetate. Acetoacetate + Fumarate <=> 4-Fumarylacetoacetate + H2O (R01364, EC 3.7.1.2). Catalysed by fumarylacetoacetase: fahA (H4W23_23690).
* Acrylamide => Acrylic acid. Acrylic acid + Ammonia <=> Acrylamide + H2O (R05551, EC 3.5.1.4). Catalysed by amidase: H4W23_36115, H4W23_37560, H4W23_38350, H4W23_01205.
* 2-Phenylacetamide => Phenylacetic acid. 2-Phenylacetamide + H2O <=> Phenylacetic acid + Ammonia (R02540, EC 3.5.1.4). Catalysed by amidase: H4W23_36115, H4W23_37560, H4W23_38350, H4W23_01205.

Name of this pathway: Styrene degradation - Streptomyces gardneri
KEGG pathway sgx00643
Class: Metabolism > Xenobiotics biodegradation and metabolism
